hydroxycinnamic acid tyramine amides biosynthesis

Organism: Solanum lycopersicum
Source: TomatoCyc table of 20230103 (computationally predicted pathway/genome database)

Identifier: PWY-5474
Synonyms: hydroxycinnamic acid amides biosynthesis
Pathway class: Nitrogen-Containing Secondary Compound Biosynthesis
Expected taxonomic range: Embryophyta
Expected taxonomic range: Embryophyta
References: PMID 10879473, 9933628, 12228382, 10467029, 9288939

Summary (from the reference record of this pathway):
Like hydroxycinnamic acid serotonin amides (hydroxycinnamic acid serotonin amides biosynthesis), hydroxycinnamic acid tyramine amides belong to the larger group of N-hydroxycinnamic acid amides (HCAAs). HCAAs are synthesized by the condensation of hydroxycinnamoyl-CoA thioesters and aromatic amines. The hydroxycinnamoyl-CoA thioesters include cinnamoyl-CoA, p-coumaroyl-CoA, caffeoyl-CoA, feruloyl-CoA and sinapoyl-CoA. The aromatic amines include tyramine, octopamine, tryptamine, serotonin, dopamine and noradrenaline. The biosynthesis of HCAAs of tyramine is catalyzed by tyramine N-hydroxycinnamoyltransferase (THT). Hydroxycinnamic acid tyramine amides are wide-spread in higher plants. They are frequently found insoluble constituents of the cell wall. Incorporation of hydroxycinnamic acid tyramine amides into cell wall is believed to enhance the efficiency of cell all to act as a barrier against pathogens by increasing the rigidity and decreasing the digestibility of the cell wall. In agreement with their proposed roles, the potato THT activity was shown increase upon pathogen (P. infestans) infection, and also increase in wounded tuber[PMID 9933628].

Reaction steps:
1. L-tyrosine + H+ => tyramine + CO2 (EC 4.1.1.28, 4.1.1.25; TYROSINE-DECARBOXYLASE-RXN)
   enzyme: tyrosine decarboxylase, encoded by Solyc09g064430.4
2. feruloyl-CoA + tyramine => H+ + N-feruloyltyramine + coenzyme A (EC 2.3.1.110; TYRAMINE-N-FERULOYLTRANSFERASE-RXN)
   enzyme: feruloyl-CoA:tyramine N-(hydroxycinnamoyl)transferase, encoded by Solyc08g006730.1, Solyc08g068690.1, Solyc08g068700.1, Solyc08g068710.1, Solyc08g068720.1, Solyc08g068730.1, Solyc08g068770.3, Solyc08g068780.3, Solyc08g068790.3
3. tyramine + (E)-cinnamoyl-CoA => H+ + cinnamoyltyramine + coenzyme A (EC 2.3.1.110; RXN-8713)
   no enzyme is linked to this step in the database
   follows step 1
4. tyramine + sinapoyl-CoA => H+ + sinapoyltyramine + coenzyme A (EC 2.3.1.110; RXN-8714)
   no enzyme is linked to this step in the database
   follows step 1
5. (E)-4-coumaroyl-CoA + tyramine => H+ + p-coumaroyltyramine + coenzyme A (EC 2.3.1.110; RXN-8715)
   no enzyme is linked to this step in the database
   follows step 1

Genes (10): Solyc09g064430, Solyc08g006730, Solyc08g068690, THT7-1, Solyc08g068710, Solyc08g068720, THT1-3, THT1-4, THT7-8, Solyc08g068790
